Fe(II) oxidation in Hapterophycus canaliculatus
Subsystem of phaeogem Hapterophycus canaliculatus MALE, a genome-scale metabolic model of Hapterophycus canaliculatus. It holds 3 reactions and 96 genes.

1. CYTOCHROME-C-OXIDASE-RXN
   4 a reduced c-type cytochrome [extracellular] + 8 H+ [cytosol] + dioxygen [cytosol] -> 4 H+ [extracellular] + 2 H2O [cytosol] + 4 an oxidized c-type cytochrome [extracellular]
   Genes: (H_canaliculatus_M_contigs3951_2_1) or (H_canaliculatus_M_contigs36738_1_1) or (H_canaliculatus_M_contigs20872_2_1) or (H_canaliculatus_M_contigs2531_1_1) or (H_canaliculatus_M_contigs1559_2_1) or (H_canaliculatus_M_contigs23145_2_1) or (H_canaliculatus_M_contigs11808_3_1) or (H_canaliculatus_M_contigs212_2_1) or (H_canaliculatus_M_contigs20872_2_1 and H_canaliculatus_M_contigs11808_3_1) or (H_canaliculatus_M_contigs23145_2_1 and H_canaliculatus_M_contigs237_7_1) or (H_canaliculatus_M_contigs212_2_1 and H_canaliculatus_M_contigs62476_1_1)

2. NADH dehydrogenase (ubiquinone) (NADH-DEHYDROG-A-RXN)
   NADH [cytosol] + a ubiquinone [cytosol] + 5 H+ [cytosol] <-> 4 H+ [extracellular] + NAD+ [cytosol] + a ubiquinol [cytosol]
   Genes: (H_canaliculatus_M_contigs9856_1_1) or (H_canaliculatus_M_contigs11787_1_1) or (H_canaliculatus_M_contigs32303_2_1) or (H_canaliculatus_M_contigs56758_1_1) or (H_canaliculatus_M_contigs70883_1_1 and H_canaliculatus_M_contigs47956_1_1) or (H_canaliculatus_M_contigs10630_2_1) or (H_canaliculatus_M_contigs43024_2_1) or (H_canaliculatus_M_contigs77287_1_1 and H_canaliculatus_M_contigs5093_1_1) or (H_canaliculatus_M_contigs212_3_1) or (H_canaliculatus_M_contigs26953_1_1) or (H_canaliculatus_M_contigs27526_1_1 and H_canaliculatus_M_contigs18182_2_1 and H_canaliculatus_M_contigs55538_1_1 and H_canaliculatus_M_contigs62047_1_1) or (H_canaliculatus_M_contigs551_4_3) or (H_canaliculatus_M_contigs98_1_1) or (H_canaliculatus_M_contigs7049_1_1) or (H_canaliculatus_M_contigs22091_2_1) or (H_canaliculatus_M_contigs38226_1_3 and H_canaliculatus_M_contigs27211_1_1) or (H_canaliculatus_M_contigs63654_1_1) or (H_canaliculatus_M_contigs15847_2_1) or (H_canaliculatus_M_contigs18432_3_1) or (H_canaliculatus_M_contigs10443_1_1) or (H_canaliculatus_M_contigs3267_1_1) or (H_canaliculatus_M_contigs2519_1_3) or (H_canaliculatus_M_contigs57402_1_1) or (H_canaliculatus_M_contigs17223_1_1) or (H_canaliculatus_M_contigs9769_1_1 and H_canaliculatus_M_contigs35034_1_1) or (H_canaliculatus_M_contigs9948_1_3) or (H_canaliculatus_M_contigs50611_1_1) or (H_canaliculatus_M_contigs13974_2_1) or (H_canaliculatus_M_contigs19507_1_1) or (H_canaliculatus_M_contigs17669_1_1) or (H_canaliculatus_M_contigs61517_1_1 and H_canaliculatus_M_contigs10788_1_1) or (H_canaliculatus_M_contigs3091_2_1) or (H_canaliculatus_M_contigs5093_1_1) or (H_canaliculatus_M_contigs3680_1_1 and H_canaliculatus_M_contigs16527_1_1) or (H_canaliculatus_M_contigs15847_2_1 and H_canaliculatus_M_contigs17223_1_1) or (H_canaliculatus_M_contigs22794_1_1) or (H_canaliculatus_M_contigs11808_2_1) or (H_canaliculatus_M_contigs44576_1_1) or (H_canaliculatus_M_contigs9769_1_1) or (H_canaliculatus_M_contigs7224_1_1) or (H_canaliculatus_M_contigs3100_2_1) or (H_canaliculatus_M_contigs6248_1_1) or (H_canaliculatus_M_contigs32303_2_1 and H_canaliculatus_M_contigs237_2_1) or (H_canaliculatus_M_contigs3680_1_1) or (H_canaliculatus_M_contigs16527_1_1) or (H_canaliculatus_M_contigs56758_1_1 and H_canaliculatus_M_contigs10630_1_1) or (H_canaliculatus_M_contigs13974_2_1 and H_canaliculatus_M_contigs61517_1_1 and H_canaliculatus_M_contigs10788_1_1) or (H_canaliculatus_M_contigs77287_1_1 and H_canaliculatus_M_contigs11787_1_1 and H_canaliculatus_M_contigs5093_1_1) or (H_canaliculatus_M_contigs32919_1_1 and H_canaliculatus_M_contigs44805_1_1 and H_canaliculatus_M_contigs6995_2_1 and H_canaliculatus_M_contigs3091_2_1 and H_canaliculatus_M_contigs51590_1_1) or (H_canaliculatus_M_contigs12460_1_1) or (H_canaliculatus_M_contigs38226_1_3 and H_canaliculatus_M_contigs17669_1_1 and H_canaliculatus_M_contigs27211_1_1) or (H_canaliculatus_M_contigs32713_1_1 and H_canaliculatus_M_contigs23145_1_1) or (H_canaliculatus_M_contigs27462_1_1 and H_canaliculatus_M_contigs6248_1_1) or (H_canaliculatus_M_contigs50611_1_1 and H_canaliculatus_M_contigs12150_3_1) or (H_canaliculatus_M_contigs42686_1_1) or (H_canaliculatus_M_contigs19507_1_1 and H_canaliculatus_M_contigs11669_1_1) or (H_canaliculatus_M_contigs27462_1_1) or (H_canaliculatus_M_contigs63654_1_1 and H_canaliculatus_M_contigs47956_2_1) or (H_canaliculatus_M_contigs1424_3_1) or (H_canaliculatus_M_contigs65839_1_1) or (H_canaliculatus_M_contigs25454_1_1) or (H_canaliculatus_M_contigs18221_1_2) or (H_canaliculatus_M_contigs27211_1_1) or (H_canaliculatus_M_contigs14103_1_2) or (H_canaliculatus_M_contigs2913_3_1) or (H_canaliculatus_M_contigs27526_1_1) or (H_canaliculatus_M_contigs15448_1_1) or (H_canaliculatus_M_contigs11669_1_1) or (H_canaliculatus_M_contigs66778_1_1) or (H_canaliculatus_M_contigs72594_1_1)

3. RXN-15829
   2 an oxidized CycA1 cytochrome [extracellular] + a ubiquinol [cytosol] <-> 2 a reduced CycA1 cytochrome [extracellular] + a ubiquinone [cytosol] + 2 H+ [cytosol]
   Genes: (H_canaliculatus_M_contigs49283_1_1) or (H_canaliculatus_M_contigs43075_1_1) or (H_canaliculatus_M_contigs44648_1_1 and H_canaliculatus_M_contigs43075_1_1) or (H_canaliculatus_M_contigs28695_1_1) or (H_canaliculatus_M_contigs62069_1_1 and H_canaliculatus_M_contigs39202_2_1) or (H_canaliculatus_M_contigs57328_1_1 and H_canaliculatus_M_contigs48453_1_1 and H_canaliculatus_M_contigs48369_1_1) or (H_canaliculatus_M_contigs27444_1_1) or (H_canaliculatus_M_contigs28695_1_1 and H_canaliculatus_M_contigs27444_1_1) or (H_canaliculatus_M_contigs62946_1_1) or (H_canaliculatus_M_contigs212_1_1) or (H_canaliculatus_M_contigs21322_1_1) or (H_canaliculatus_M_contigs44648_1_1) or (H_canaliculatus_M_contigs30030_2_1) or (H_canaliculatus_M_contigs32303_1_1)